5-phospho-alpha-D-ribose 1-diphosphate biosynthesis in Dethiosulfovibrio peptidovorans DSM 11002

Class: Metabolic intermediate biosynthesis. Proteins placed by automatic annotation (unreviewed entries).

Sub-pathway: 5-phospho-alpha-D-ribose 1-diphosphate from D-ribose 5-phosphate (route I)
Step 1 of 1: ribose-phosphate diphosphokinase (EC 2.7.6.1). Genes: prs (Dpep_2071, D2Z2T2)
  D-ribose 5-phosphate + ATP = 5-phospho-alpha-D-ribose 1-diphosphate + AMP + H(+) [RHEA:15609]
